L-rhamnose metabolism in Martinezella hainanensis

Class: Carbohydrate metabolism. Proteins placed by automatic annotation (unreviewed entries).

Member: L-rhamnose mutarotase (EC 5.1.3.32). Genes: rhaM (GA0061100_10592, A0A1C3V9P9)
  alpha-L-rhamnose = beta-L-rhamnose [RHEA:25584]
